DTDP-L-rhamnose biosynthesis in Veillonella criceti

Class: Carbohydrate biosynthesis. Proteins placed by automatic annotation (unreviewed entries).

Member: dTDP-4-dehydrorhamnose 3,5-epimerase (EC 5.1.3.13). Genes: rfbC (NCTC12020_01825, A0A380NP53)
  dTDP-4-dehydro-6-deoxy-alpha-D-glucose = dTDP-4-dehydro-beta-L-rhamnose [RHEA:16969]
Other members. Genes: rmlD (NCTC12020_01824, A0A380NMU6)
